One subsystem of Gut microbiome atlas model msp_0931, a genome-scale metabolic model of unclassified Clostridiales 5 (metagenomic species pangenome msp_0931): 17 reactions.
The model file names no subsystems; reactions are grouped by the subsystem or pathway that their identifiers have in BiGG, VMH, KEGG or MetaCyc, so a group may be only a fragment of its pathway.

1. L-Serine hydro-lyase (adding indoleglycerol-phosphate), EC 4.2.1.20
   L-Serine + indol -> H2O + L-Tryptophan  (cytosol)

2. L-Arogenate hydro-lyase (decarboxylating), EC 4.2.1.51, 4.2.1.91
   H+ + Pretyrosine -> H2O + CO2 + L-Phenylalanine  (cytosol)

3. Phosphoenolpyruvate:D-erythrose-4-phosphate, EC 2.5.1.54, 4.1.2.15
   H2O + Phosphoenolpyruvate + D-Erythrose4-phosphate -> Phosphate + H+ + DAHP  (cytosol)

4. 2-Dehydro-3-deoxy-D-arabino-heptonate 7-phosphate phosphate-lyase, EC 4.2.3.4, 4.6.1.3
   DAHP -> Phosphate + H+ + 5-Dehydroquinate  (cytosol)

5. 3-Dehydroquinate hydro-lyase, EC 4.2.1.10
   5-Dehydroquinate -> H2O + 3-Dehydroshikimate  (cytosol)

6. Shikimate:NADP+ 5-oxidoreductase, EC 1.1.1.25, 1.1.1.282
   NADP + Shikimate <-> NADPH + H+ + 3-Dehydroshikimate  (cytosol)

7. (1S,2R)-1-C-(indol-3-yl)glycerol 3-phosphate, EC 4.1.2.8, 4.2.1.20
   Glyceraldehyde3-phosphate + indol -> Indoleglycerol phosphate  (cytosol)

8. ATP:shikimate 3-phosphotransferase, EC 2.7.1.71
   ATP + Shikimate -> ADP + 3-phosphoshikimate  (cytosol)

9. Phosphoenolpyruvate:3-phosphoshikimate, EC 2.5.1.19
   Phosphoenolpyruvate + 3-phosphoshikimate <-> Phosphate + H+ + 5-O--1-Carboxyvinyl-3-phosphoshikimate  (cytosol)

10. 5-O-(1-Carboxyvinyl)-3-phosphoshikimate phosphate-lyase, EC 4.2.3.5
   5-O--1-Carboxyvinyl-3-phosphoshikimate -> Phosphate + H+ + Chorismate  (cytosol)

11. Chorismate pyruvate-lyase (amino-accepting), EC 4.1.3.27
   NH3 + Chorismate -> H2O + Pyruvate + H+ + Anthranilate  (cytosol)

12. N-(5-Phospho-D-ribosyl)anthranilate:pyrophosphate, EC 2.4.2.18
   Anthranilate + PRPP -> PPi + N-5-phosphoribosyl-anthranilate  (cytosol)

13. N-(5-Phospho-beta-D-ribosyl)anthranilate ketol-isomerase, EC 5.3.1.24
   N-5-phosphoribosyl-anthranilate <-> 1-(2-carboxyphenylamino)-1-deoxyribulose 5-phosphate  (cytosol)

14. Chorismate pyruvate-lyase (amino-accepting), EC 4.1.3.27
   L-Glutamine + Chorismate -> Pyruvate + L-Glutamate + H+ + Anthranilate  (cytosol)

15. Chorismate pyruvatemutase, EC 5.4.99.5
   Chorismate -> Prephenate  (cytosol)

16. Prephenate hydro-lyase (decarboxylating), EC 4.2.1.51, 4.2.1.91
   H+ + Prephenate -> H2O + CO2 + Phenylpyruvate  (cytosol)

17. Prephenate:NAD+ oxidoreductase(decarboxylating), EC 1.3.1.12, 1.3.1.43, 1.3.1.52
   NAD + Prephenate -> NADH + CO2 + p-hydroxyphenylpyruvate  (cytosol)

Subsystem: Phenylalanine, tyrosine and tryptophan biosynthesis